MapMan bin: RNA processing > RNA 5'-end capping > CBP80-CBP20 mRNA Cap-Binding complex (CBC)
Species: Lolium perenne
Database: MapMan bin assignment (PLAZA 5.0)
Identifier: 16.1.3
Parent bin: RNA processing > RNA 5'-end capping
Child terms with annotated genes: RNA processing > RNA 5'-end capping > CBP80-CBP20 mRNA Cap-Binding complex (CBC) > component CBP80 (1); RNA processing > RNA 5'-end capping > CBP80-CBP20 mRNA Cap-Binding complex (CBC) > component CBP20 (1)

RNA processing > RNA 5'-end capping > CBP80-CBP20 mRNA Cap-Binding complex (CBC) > component CBP80 (1):
V3.Lp_chr4_0G20610

RNA processing > RNA 5'-end capping > CBP80-CBP20 mRNA Cap-Binding complex (CBC) > component CBP20 (1):
- V3.Lp_chr6_0G11740
